Organism: Chryseobacterium angstadtii. Proteins placed by automatic annotation (unreviewed entries).

Sub-pathway: L-threonine from L-aspartate
Step 1 of 5: aspartate kinase (EC 2.7.2.4). Genes: ACM46_05565 (A0A0J7IG13)
  L-aspartate + ATP = 4-phospho-L-aspartate + ADP [RHEA:23776]
Step 1 of 5: aspartate kinase (EC 2.7.2.4); homoserine dehydrogenase (EC 1.1.1.3). Genes: ACM46_07905 (A0A0J7L9U7)
  L-aspartate + ATP = 4-phospho-L-aspartate + ADP [RHEA:23776]
  L-homoserine + NAD(+) = L-aspartate 4-semialdehyde + NADH + H(+) [RHEA:15757]
  L-homoserine + NADP(+) = L-aspartate 4-semialdehyde + NADPH + H(+) [RHEA:15761]
Step 2 of 5: aspartate-semialdehyde dehydrogenase (EC 1.2.1.11). Genes: asd (ACM46_01895, A0A0J7IJM9)
  L-aspartate 4-semialdehyde + phosphate + NADP(+) = 4-phospho-L-aspartate + NADPH + H(+) [RHEA:24284]
Step 3 of 5: homoserine dehydrogenase (EC 1.1.1.3). Genes: ACM46_00660 (A0A0J7IJI2)
  L-homoserine + NAD(+) = L-aspartate 4-semialdehyde + NADH + H(+) [RHEA:15757]
  L-homoserine + NADP(+) = L-aspartate 4-semialdehyde + NADPH + H(+) [RHEA:15761]
Step 4 of 5: homoserine kinase (EC 2.7.1.39). Genes: thrB (ACM46_07910, A0A0J7IIG7)
  L-homoserine + ATP = O-phospho-L-homoserine + ADP + H(+) [RHEA:13985]
Step 5 of 5: threonine synthase (EC 4.2.3.1). Genes: ACM46_07915 (A0A0J7II53)
  O-phospho-L-homoserine + H2O = L-threonine + phosphate [RHEA:10840]

Pathway: L-threonine biosynthesis (amino-acid biosynthesis) in Chryseobacterium angstadtii.
